CTP biosynthesis via salvage pathway in Dimorphilus gyrociliatus

Class: Pyrimidine metabolism. Proteins placed by automatic annotation (unreviewed entries).

Sub-pathway: CTP from cytidine
Step 1 of 3: uridine/cytidine kinase (EC 2.7.1.48). Genes: DGYR_LOCUS12096 (A0A7I8W8X8)
  uridine + ATP = UMP + ADP + H(+) [RHEA:16825]
  cytidine + ATP = CMP + ADP + H(+) [RHEA:24674]
Step 1 of 3: uridine/cytidine kinase (EC 2.7.1.48). Genes: DGYR_LOCUS344 (A0A7I8V483)
  cytidine + ATP = CMP + ADP + H(+) [RHEA:24674]
  uridine + ATP = UMP + ADP + H(+) [RHEA:16825]
